Pathway: Vancomycin resistance - Pseudoalteromonas marina
KEGG pathway pmaa01502
Organism: Pseudoalteromonas marina (Prokaryotes > Bacteria > other Gammaproteobacteria > Pseudoalteromonas)
Genes are placed on KEGG's reference pathway by orthology. The organism may not use every step.
Class: Human Diseases > Drug resistance: antimicrobial

Genes:
  CPA52_13275: D-alanine--D-alanine ligase [K01921; EC 6.3.2.4]
  alr (CPA52_03085): alanine racemase [K01775; EC 5.1.1.1]
  murF (CPA52_13305): UDP-N-acetylmuramoyl-tripeptide--D-alanyl-D-alanine ligase [K01929; EC 6.3.2.10]
  CPA52_13300: phospho-N-acetylmuramoyl-pentapeptide-transferase [K01000; EC 2.7.8.13]
  murG (CPA52_13285): undecaprenyldiphospho-muramoylpentapeptide beta-N-acetylglucosaminyltransferase [K02563; EC 2.4.1.227]
